Pentose phosphate pathway in Desulfosporosinus fructosivorans

Class: Carbohydrate degradation. Proteins placed by automatic annotation (unreviewed entries).

Sub-pathway: D-glyceraldehyde 3-phosphate and beta-D-fructose 6-phosphate from D-ribose 5-phosphate and D-xylulose 5-phosphate (non-oxidative stage)
Step 2 of 3: transaldolase (EC 2.2.1.2). Genes: fsa (E4K67_19430, A0A4Z0R1K3)
  D-sedoheptulose 7-phosphate + D-glyceraldehyde 3-phosphate = D-erythrose 4-phosphate + beta-D-fructose 6-phosphate [RHEA:17053]
